# Phosphotransferase system (PTS) - Borreliella yangtzensis
KEGG pathway byn02060
Organism: Borreliella yangtzensis (Prokaryotes > Bacteria > Spirochaetota > Borreliella)
The steps and any description are KEGG's general ones. This genome's genes are matched to them by orthology.
Class: Environmental Information Processing > Membrane transport

The phosphoenolpyruvate (PEP)-dependent phosphotransferase system (PTS) is a major mechanism used by bacteria for uptake of carbohydrates, particularly hexoses, hexitols, and disaccharides, where the source of energy is from PEP. The PTS consists of two general components, enzyme I (EI) and histidine phosphocarrier protein (HPr), and of membrane-bound sugar specific permeases (enzymes II). Each enzyme II (EII) complex consists of one or two hydrophobic integral membrane domains (domains C and D) and two hydrophilic domains (domains A and B). EII complexes may exist as distinct proteins or as a single multidomain protein. The PTS catalyzes the uptake of carbohydrates and their conversion into their respective phosphoesters during transport. There are four successive phosphoryl transfers in the PTS. Initial autophosphorylation of EI, using PEP as a substrate, is followed by transfer of the phosphoryl group from EI to HPr. EIIA catalyzes the self-phosphoryl transfer from HPr after which the phosphoryl group is transferred to histidine or cysteine residues of EIIB. The sugar is transported through the membrane-bound EIIC and is phosphorylated by the appropriate sugar-specific EIIB.

Interactions and regulation (reference wiring, genes placed by orthology):
* ptsP activates QIA34_02785 [ptsH]/QIA34_03330 [ptsH] by phosphorylation.
* QIA34_02785 [ptsH]/QIA34_03330 [ptsH] activates crr, the complex of QIA34_00130 [malX]/QIA34_01135 [malX]/QIA34_03810 [malX] + crr and the complex of celB + QIA34_00030 [celA] + QIA34_00025 [celC] by phosphorylation.
* crr is linked to D-Glucose 6-phosphate (relation type not given).
* The complex of QIA34_00130 [malX]/QIA34_01135 [malX]/QIA34_03810 [malX] + crr is linked to Maltose 6'-phosphate/D-Glucose 6-phosphate (relation type not given).
* crr is linked to Arbutin 6-phosphate/Salicin 6-phosphate/6-Phospho-beta-D-glucosyl-(1,4)-D-glucose (relation type not given).
* crr is linked to N-Acetylmuramic acid 6-phosphate (relation type not given).
* crr is linked to alpha,alpha'-Trehalose 6-phosphate (relation type not given).
* The complex of celB + QIA34_00030 [celA] + QIA34_00025 [celC] is linked to N,N'-Diacetylchitobiose 6'-phosphate/6-Phospho-beta-D-glucosyl-(1,4)-D-glucose (relation type not given).
* QIA34_02785 [ptsH]/QIA34_03330 [ptsH] activates QIA34_02575 [fruA]/QIA34_03725 [fruA] by phosphorylation.
* D-Glucose is linked to crr (relation type not given).
* pfkB is linked to beta-D-Fructose 1,6-bisphosphate (relation type not given).
* Maltose/D-Glucose is linked to the complex of QIA34_00130 [malX]/QIA34_01135 [malX]/QIA34_03810 [malX] + crr (relation type not given).
* Arbutin/Salicin/Cellobiose is linked to crr (relation type not given).
* alpha,alpha-Trehalose is linked to crr (relation type not given).
* N-Acetylmuramate is linked to crr (relation type not given).
* Cellobiose/Chitobiose is linked to the complex of celB + QIA34_00030 [celA] + QIA34_00025 [celC] (relation type not given).

Genes:
* ptsP (QIA34_03335): phosphoenolpyruvate--protein phosphotransferase [K08483; EC 2.7.3.9]
* QIA34_02785: HPr family phosphocarrier protein [K02784]
* QIA34_03330: HPr family phosphocarrier protein [K02784]
* crr (QIA34_03340): PTS glucose transporter subunit IIA [K02777; EC 2.7.1.-]
* QIA34_00130: PTS transporter subunit EIIC [K02791; EC 2.7.1.199, 2.7.1.208]
* QIA34_01135: PTS transporter subunit EIIC [K02791; EC 2.7.1.199, 2.7.1.208]
* QIA34_03810: maltose/glucose-specific PTS transporter subunit IIC [K02791; EC 2.7.1.199, 2.7.1.208]
* QIA34_00025: PTS lactose/cellobiose transporter subunit IIA [K02759; EC 2.7.1.196, 2.7.1.205]
* QIA34_00030: PTS sugar transporter subunit IIB [K02760; EC 2.7.1.196, 2.7.1.205]
* celB (QIA34_00020): PTS cellobiose transporter subunit IIC [K02761]
* QIA34_02575: fructose-specific PTS transporter subunit EIIC [K02770; EC 2.7.1.202]
* QIA34_03725: fructose-specific PTS transporter subunit EIIC [K02770; EC 2.7.1.202]
* pfkB (QIA34_03730): 1-phosphofructokinase [K00882; EC 2.7.1.56]
